Cellular respiration > glycolysis > cytosolic glycolysis
Marchantia polymorpha, MapMan bin assignment (PLAZA 5.0)

Identifier: 2.1.1
Parent bin: Cellular respiration > glycolysis
Child terms with annotated genes: Cellular respiration > glycolysis > cytosolic glycolysis > phosphofructokinase activities (3); Cellular respiration > glycolysis > cytosolic glycolysis > fructose-bisphosphate aldolase (FBA) (1); Cellular respiration > glycolysis > cytosolic glycolysis > triose-phosphate isomerase (1); Cellular respiration > glycolysis > cytosolic glycolysis > glyceraldehyde 3-phosphate dehydrogenase activities (2); Cellular respiration > glycolysis > cytosolic glycolysis > phosphoglycerate mutase (1); Cellular respiration > glycolysis > cytosolic glycolysis > enolase (1); Cellular respiration > glycolysis > cytosolic glycolysis > pyruvate kinase (2)

Cellular respiration > glycolysis > cytosolic glycolysis > phosphofructokinase activities (3):
- Mapoly0031s0093
- Mapoly0068s0100
- Mapoly0105s0043

Cellular respiration > glycolysis > cytosolic glycolysis > fructose-bisphosphate aldolase (FBA) (1):
- Mapoly0031s0128

Cellular respiration > glycolysis > cytosolic glycolysis > triose-phosphate isomerase (1):
- Mapoly0042s0045

Cellular respiration > glycolysis > cytosolic glycolysis > glyceraldehyde 3-phosphate dehydrogenase activities (2):
- Mapoly0004s0248
- Mapoly0206s0011

Cellular respiration > glycolysis > cytosolic glycolysis > phosphoglycerate mutase (1):
- Mapoly0013s0076

Cellular respiration > glycolysis > cytosolic glycolysis > enolase (1):
Mapoly0074s0051

Cellular respiration > glycolysis > cytosolic glycolysis > pyruvate kinase (2):
Mapoly0023s0129, Mapoly0120s0045
